Protein biosynthesis > organelle machinery > mitochondrial ribosome biogenesis > mitochondrial ribosome-associated proteins
Cucumis sativus, MapMan bin assignment (MapMan store resource 536)

Identifier: 17.6.1.4
Parent bin: Protein biosynthesis > organelle machinery > mitochondrial ribosome biogenesis
Child terms with annotated genes: Protein biosynthesis > organelle machinery > mitochondrial ribosome biogenesis > mitochondrial ribosome-associated proteins > regulatory protein (PNM1) (1); Protein biosynthesis > organelle machinery > mitochondrial ribosome biogenesis > mitochondrial ribosome-associated proteins > ribosome biogenesis GTPase (SIN2) (1)

Protein biosynthesis > organelle machinery > mitochondrial ribosome biogenesis > mitochondrial ribosome-associated proteins > regulatory protein (PNM1) (1):
csav3_1g003420

Protein biosynthesis > organelle machinery > mitochondrial ribosome biogenesis > mitochondrial ribosome-associated proteins > ribosome biogenesis GTPase (SIN2) (1):
- csav3_4g011840
